L-proline biosynthesis in Colwellia psychrerythraea

Class: Amino-acid biosynthesis. Proteins placed by automatic annotation (unreviewed entries).

Sub-pathway: L-glutamate 5-semialdehyde from L-glutamate
Step 1 of 2: glutamate 5-kinase (EC 2.7.2.11). Genes: proB (ND2E_1752, A0A099KY37)
  L-glutamate + ATP = L-glutamyl 5-phosphate + ADP [RHEA:14877]
Step 2 of 2: glutamate-5-semialdehyde dehydrogenase (EC 1.2.1.41). Genes: proA (ND2E_1753, A0A099KUY0)
  L-glutamate 5-semialdehyde + phosphate + NADP(+) = L-glutamyl 5-phosphate + NADPH + H(+) [RHEA:19541]

Sub-pathway: L-proline from L-glutamate 5-semialdehyde
Step 1 of 1: pyrroline-5-carboxylate reductase (EC 1.5.1.2). Genes: proC (ND2E_2554, A0A099KTW3)
  L-proline + NAD(+) = (S)-1-pyrroline-5-carboxylate + NADH + 2 H(+) [RHEA:14105]
  L-proline + NADP(+) = (S)-1-pyrroline-5-carboxylate + NADPH + 2 H(+) [RHEA:14109]
